Organism: Beta vulgaris subsp. vulgaris
Source: MapMan bin assignment (MapMan store resource 534)

Genes assigned to this bin (2):
- bv8_198540_yocn
- bv2_034790_kksz

MapMan bin: Cell division > meiotic recombination > DNA strand exchange > RPA presynaptic filament assembly factor complex > component RPA2
Identifier: 13.3.4.4.2
Parent bin: Cell division > meiotic recombination > DNA strand exchange > RPA presynaptic filament assembly factor complex
